# Sphingolipid metabolism - Oncorhynchus tshawytscha (Chinook salmon)
KEGG pathway otw00600
Organism: Oncorhynchus tshawytscha (Chinook salmon) (Eukaryotes > Animals > Fishes > other Teleostei)
Derived from the reference map by orthology, which does not show that the pathway is active here.
Class: Metabolism > Lipid metabolism

Sphingosine biosynthesis (module M00099, complete in this genome):
1) Palmitoyl-CoA => 3-Dehydrosphinganine. Palmitoyl-CoA + L-Serine <=> 3-Dehydrosphinganine + CoA + CO2 (R01281, EC 2.3.1.50). Catalysed by serine palmitoyltransferase: sptlc1 (112219975), 112235781, sptlc3 (112239104), 112250457, sptlc2a (112262430).
2) 3-Dehydrosphinganine => Sphinganine. Sphinganine + NADP+ <=> 3-Dehydrosphinganine + NADPH + H+ (R02978, EC 1.1.1.102). Catalysed by 3-dehydrosphinganine reductase: kdsr (112260552).
3) Sphinganine => Dihydroceramide. Acyl-CoA + Sphinganine <=> CoA + Dihydroceramide (R06517, EC 2.3.1.291, 2.3.1.297, 2.3.1.298, 2.3.1.299). Catalysed by sphingoid base N-stearoyltransferase: 112250774, 112252178; sphingoid base N-palmitoyltransferase: 112222046, 112222283, cers6 (112225207), 112236284, cers5 (112246295); very-long-chain ceramide synthase: cers2a (112229979), 112236968, 112242333, cers4a (112251793), 112260321, 112266648; very-long-chain ceramide synthase / ultra-long-chain ceramide synthase: cers3a (112241699).
4) Dihydroceramide => N-Acylsphingosine. Dihydroceramide + 2 Ferrocytochrome b5 + Oxygen + 2 H+ <=> N-Acylsphingosine + 2 Ferricytochrome b5 + 2 H2O (R06519, EC 1.14.19.17). Catalysed by sphingolipid 4-desaturase/C4-monooxygenase: 112228330, 112252974, 112254228, degs2 (112262107).
5) N-Acylsphingosine => Sphingosine. N-Acylsphingosine + H2O <=> Fatty acid + Sphingosine (R01494, EC 3.5.1.23). Catalysed by alkaline ceramidase: 112214710, 112231655, acer1 (112250934); acid ceramidase: 112231800, 112261393; neutral ceramidase: asah2 (112224282).

Lactosylceramide biosynthesis (module M00066, complete in this genome):
1) N-Acylsphingosine => Glucosylceramide. UDP-glucose + N-Acylsphingosine <=> UDP + Glucosylceramide (R01497, EC 2.4.1.80). Catalysed by ceramide glucosyltransferase: 112219878, ugcg (112257307).
2) Glucosylceramide => Lactosylceramide. Glucosylceramide + UDP-alpha-D-galactose <=> Lactosylceramide + UDP (R03354, EC 2.4.1.274). Catalysed by beta-1,4-galactosyltransferase 6: 112250024, b4galt6 (112251295); beta-1,4-galactosyltransferase 5: b4galt5 (112222355).

Sphingosine degradation (module M00100, complete in this genome):
1) Sphingosine => Sphingosine 1-phosphate. Sphingosine + ATP <=> Sphingosine 1-phosphate + ADP (R01926, EC 2.7.1.91). Catalysed by sphingosine kinase: 112230322, 112234610, sphk2 (112234899), 112245630, 112258874.
2) Sphingosine 1-phosphate => Ethanolamine phosphate. Sphingosine 1-phosphate <=> Ethanolamine phosphate + Hexadecenal (R06516, EC 4.1.2.27). Catalysed by sphinganine-1-phosphate aldolase: 112252664, sgpl1 (112252804).

Sulfoglycolipids biosynthesis, ceramide/1-alkyl-2-acylglycerol => sulfatide/seminolipid (module M00067, complete in this genome):
1) N-Acylsphingosine => Galactosylceramide. UDP-alpha-D-galactose + N-Acylsphingosine <=> UDP + Galactosylceramide (R01500, EC 2.4.1.47). Catalysed by ceramide galactosyltransferase: 121844288.
2) Galactosylceramide => Sulfatide. 3'-Phosphoadenylyl sulfate + Galactosylceramide <=> Adenosine 3',5'-bisphosphate + Sulfatide (R04017, EC 2.8.2.11). Catalysed by galactosylceramide sulfotransferase: 112226319, 112248234, 112257553, 112258865, gal3st1a (112263296).
3) New starting compound: 1-Alkyl-2-acylglycerol => Galactosyl-1-alkyl-2-acylglycerol. 1-Alkyl-2-acylglycerol + UDP-alpha-D-galactose <=> Galactosyl-1-alkyl-2-acylglycerol + UDP (R10804, EC 2.4.1.47). Catalysed by ceramide galactosyltransferase: 121844288.
4) Galactosyl-1-alkyl-2-acylglycerol => Seminolipid. 3'-Phosphoadenylyl sulfate + Galactosyl-1-alkyl-2-acylglycerol <=> Adenosine 3',5'-bisphosphate + Seminolipid (R10805, EC 2.8.2.11). Catalysed by galactosylceramide sulfotransferase: 112226319, 112248234, 112257553, 112258865, gal3st1a.

Further reactions:
Dihydroceramide => Sphinganine. Dihydroceramide + H2O <=> Fatty acid + Sphinganine (R06518, EC 3.5.1.23). Catalysed by acid ceramidase: 112231800, 112261393; neutral ceramidase: asah2.
Sphinganine => Sphinganine 1-phosphate. ATP + Sphinganine <=> ADP + Sphinganine 1-phosphate (R02976, EC 2.7.1.91). Catalysed by sphingosine kinase: 112230322, 112234610, sphk2, 112245630, 112258874.
Sphinganine 1-phosphate => Ethanolamine phosphate. Sphinganine 1-phosphate <=> Ethanolamine phosphate + Hexadecanal (R02464, EC 4.1.2.27). Catalysed by sphinganine-1-phosphate aldolase: 112252664, sgpl1.
Sphinganine 1-phosphate => Sphinganine. Sphinganine 1-phosphate + H2O <=> Sphinganine + Orthophosphate (R06520, EC 3.1.3.4). Catalysed by phospholipid phosphatase: 112219678, 112225759, ppap2d (112226210), 112226758, 112235113, 112235933, 112248794, plpp3 (112248866), 112250889, 112251092, plpp1a (112257291), 112260676, 112262613, 112266389; sphingosine-1-phosphate phosphatase 1: sgpp1a (112250420), 112261702; sphingosine-1-phosphate phosphotase 2: sgpp2 (112267254).
Phytoceramide => Phytosphingosine. Phytoceramide + H2O <=> Fatty acid + Phytosphingosine (R06528, EC 3.5.1.23). Catalysed by acid ceramidase: 112231800, 112261393; neutral ceramidase: asah2.
N-Acylsphingosine => Ceramide 1-phosphate. ATP + N-Acylsphingosine <=> ADP + Ceramide 1-phosphate (R01495, EC 2.7.1.138). Catalysed by ceramide kinase: cerk (112216776), 112218226, 112218443, zgc:158263 (112221670), 112232718.
Ceramide 1-phosphate => N-Acylsphingosine. Ceramide 1-phosphate + H2O <=> N-Acylsphingosine + Orthophosphate (R06522, EC 3.1.3.4). Catalysed by phospholipid phosphatase: 112219678, 112225759, ppap2d, 112226758, 112235113, 112235933, 112248794, plpp3, 112250889, 112251092, plpp1a, 112260676, 112262613, 112266389; sphingosine-1-phosphate phosphatase 1: sgpp1a, 112261702; sphingosine-1-phosphate phosphotase 2: sgpp2.
Galactosylceramide => N-Acylsphingosine. Galactosylceramide + H2O <=> D-Galactose + N-Acylsphingosine (R03617, EC 3.2.1.46). Catalysed by galactosylceramidase: galcb (112245106).
Sphingomyelin => N-Acylsphingosine. Sphingomyelin + H2O <=> N-Acylsphingosine + Choline phosphate (R02541, EC 3.1.4.12). Catalysed by sphingomyelin phosphodiesterase: smpd1 (112237414); sphingomyelin phosphodiesterase 2: smpd2b (112254195); sphingomyelin phosphodiesterase 3: smpd3 (112218454), smpd5 (112238281), 112252274; sphingomyelin phosphodiesterase 4: 112230943; ectonucleotide pyrophosphatase/phosphodiesterase family member 7: 112215386, zgc:153896 (112241432), 112257703.
N-Acylsphingosine <=> Sphingomyelin. N-Acylsphingosine + Phosphatidylcholine <=> Sphingomyelin + 1,2-Diacyl-sn-glycerol (R08969, EC 2.7.8.27). Catalysed by sphingomyelin synthase / ceramide phosphoethanolamine synthase / phosphatidylethanolamine phospholipase C: 112223437, 112224281, 112240270, sgms2a (112241731), 112253029.
N-Acylsphingosine => Ceramide phosphoethanolamine. Phosphatidylethanolamine + N-Acylsphingosine <=> Ceramide phosphoethanolamine + 1,2-Diacyl-sn-glycerol (R13541, EC 2.7.8.48). Catalysed by sphingomyelin synthase / ceramide phosphoethanolamine synthase / phosphatidylethanolamine phospholipase C: 112223437, 112224281, 112240270, sgms2a, 112253029; ceramide phosphoethanolamine synthase / phosphatidylethanolamine phospholipase C: 112223937, 112245615, samd8 (112258047).
Digalactosylceramide => Galactosylceramide. Digalactosylceramide + H2O <=> Galactosylceramide + D-Galactose (R04019, EC 3.2.1.22). Catalysed by alpha-galactosidase: gla (112221096).
Sulfatide => Galactosylceramide. Sulfatide + H2O <=> Galactosylceramide + Sulfate (R04856, EC 3.1.6.8). Catalysed by arylsulfatase A: arsa (112218647).
Digalactosylceramide => Digalactosylceramide sulfate. 3'-Phosphoadenylyl sulfate + Digalactosylceramide <=> Adenosine 3',5'-bisphosphate + Digalactosylceramide sulfate (R05105, EC 2.8.2.11). Catalysed by galactosylceramide sulfotransferase: 112226319, 112248234, 112257553, 112258865, gal3st1a.
Sphingosine => N-Acylsphingosine. Acyl-CoA + Sphingosine <=> CoA + N-Acylsphingosine (R01496, EC 2.3.1.291, 2.3.1.297, 2.3.1.298, 2.3.1.299). Catalysed by sphingoid base N-stearoyltransferase: 112250774, 112252178; sphingoid base N-palmitoyltransferase: 112222046, 112222283, cers6, 112236284, cers5; very-long-chain ceramide synthase: cers2a, 112236968, 112242333, cers4a, 112260321, 112266648; very-long-chain ceramide synthase / ultra-long-chain ceramide synthase: cers3a.
Sphingosine => Psychosine. UDP-alpha-D-galactose + Sphingosine <=> UDP + Psychosine (R01928, EC 2.4.1.47). Catalysed by ceramide galactosyltransferase: 121844288.
Psychosine => Sphingosine. Psychosine + H2O <=> D-Galactose + Sphingosine (R13179, EC 3.2.1.46). Catalysed by galactosylceramidase: galcb.
Glucosylceramide => N-Acylsphingosine. Glucosylceramide + H2O <=> D-Glucose + N-Acylsphingosine (R01498, EC 3.2.1.45). Catalysed by glucosylceramidase: gba1 (112235531); non-lysosomal glucosylceramidase: gba2 (112259894).
Lactosylceramide => Glucosylceramide. Lactosylceramide + H2O <=> Glucosylceramide + D-Galactose (R03355, EC 3.2.1.23). Catalysed by beta-galactosidase: glb1 (112231789).
Lactosylceramide => Lactosylceramide sulfate. 3'-Phosphoadenylyl sulfate + Lactosylceramide <=> Adenosine 3',5'-bisphosphate + Lactosylceramide sulfate (R12960, EC 2.8.2.11). Catalysed by galactosylceramide sulfotransferase: 112226319, 112248234, 112257553, 112258865, gal3st1a.
Lactosylceramide sulfate => Lactosylceramide. Lactosylceramide sulfate + H2O <=> Lactosylceramide + Sulfate (R12961, EC 3.1.6.8). Catalysed by arylsulfatase A: arsa.
Lactosylceramide sulfate => Gangliotriaosylceramide-II3 sulfate. UDP-N-acetyl-D-galactosamine + Lactosylceramide sulfate <=> UDP + Gangliotriaosylceramide-II3 sulfate (R12962, EC 2.4.1.92). Catalysed by (N-Acetylneuraminyl)-galactosylglucosylceramide N-acetylgalactosaminyltransferase: 112216357, b4galnt1b (112217564), 112254603.
Gangliotriaosylceramide-II3 sulfate => Lactosylceramide sulfate. Gangliotriaosylceramide-II3 sulfate + H2O <=> Lactosylceramide sulfate + N-Acetyl-D-galactosamine (R12963, EC 3.2.1.52). Catalysed by hexosaminidase: hexa (112218964), 112220198, hexb (112230905).
Sphingosine 1-phosphate => Sphingosine. Sphingosine 1-phosphate + H2O <=> Sphingosine + Orthophosphate (R06521, EC 3.1.3.4). Catalysed by phospholipid phosphatase: 112219678, 112225759, ppap2d, 112226758, 112235113, 112235933, 112248794, plpp3, 112250889, 112251092, plpp1a, 112260676, 112262613, 112266389; sphingosine-1-phosphate phosphatase 1: sgpp1a, 112261702; sphingosine-1-phosphate phosphotase 2: sgpp2.
GM4 => Galactosylceramide. Galactosylceramide + N-Acetylneuraminate <=> GM4 + H2O (R04018, EC 3.2.1.18). Catalysed by sialidase-1: 112229947, 112264907; sialidase-2/3/4: 112228872, 112231265, neu4 (112265750).
Globoside => alpha-D-Galactosyl-(1->4)-beta-D-galactosyl-(1->4)-beta-D-glucosyl-(1<->1)-ceramide. alpha-D-Galactosyl-(1->4)-beta-D-galactosyl-(1->4)-beta-D-glucosyl-(1<->1)-ceramide + N-Acetyl-D-galactosamine <=> Globoside + H2O (R04184, EC 3.2.1.52). Catalysed by hexosaminidase: hexa, 112220198, hexb.
alpha-D-Galactosyl-(1->4)-beta-D-galactosyl-(1->4)-beta-D-glucosyl-(1<->1)-ceramide => Lactosylceramide. alpha-D-Galactosyl-(1->4)-beta-D-galactosyl-(1->4)-beta-D-glucosyl-(1<->1)-ceramide + H2O <=> D-Galactose + Lactosylceramide (R03618, EC 3.2.1.22). Catalysed by alpha-galactosidase: gla.
D-Galactosyl-N-acetyl-D-galactosaminyl-(N-acetylneuraminyl)-D-galactosyl-D-glucosylceramide => N-Acetyl-D-galactosaminyl-(N-acetylneuraminyl)-D-galactosyl-D-glucosylceramide. D-Galactosyl-N-acetyl-D-galactosaminyl-(N-acetylneuraminyl)-D-galactosyl-D-glucosylceramide + H2O <=> N-Acetyl-D-galactosaminyl-(N-acetylneuraminyl)-D-galactosyl-D-glucosylceramide + D-Galactose (R04633, EC 3.2.1.23). Catalysed by beta-galactosidase: glb1.
N-Acetyl-D-galactosaminyl-(N-acetylneuraminyl)-D-galactosyl-D-glucosylceramide => GM3. N-Acetyl-D-galactosaminyl-(N-acetylneuraminyl)-D-galactosyl-D-glucosylceramide + H2O <=> GM3 + N-Acetyl-D-galactosamine (R04586, EC 3.2.1.52). Catalysed by hexosaminidase: hexa, 112220198, hexb.
GM3 => Lactosylceramide. Lactosylceramide + N-Acetylneuraminate <=> GM3 + H2O (R03491, EC 3.2.1.18). Catalysed by sialidase-1: 112229947, 112264907; sialidase-2/3/4: 112228872, 112231265, neu4.
GA1 => GA2. GA1 + H2O <=> GA2 + D-Galactose (R05112, EC 3.2.1.23). Catalysed by beta-galactosidase: glb1.
GA2 => Lactosylceramide. GA2 + H2O <=> Lactosylceramide + N-Acetyl-D-galactosamine (R03492, EC 3.2.1.52). Catalysed by hexosaminidase: hexa, 112220198, hexb.
D-Glucosylsphingosine => Sphingosine. D-Glucosylsphingosine + H2O <=> D-Glucose + Sphingosine (R13178, EC 3.2.1.45). Catalysed by glucosylceramidase: gba1; non-lysosomal glucosylceramidase: gba2.

Other genes on the map:
psap (112223344): prosaposin isoform X1 [K12382]
sftpba (112231095): prosaposin [K12382]
112237305: prosaposin-like isoform X1 [K12382]
112245928: prosaposin isoform X1 [K12382]
gm2a (112255853): ganglioside GM2 activator isoform X1 [K12383]
121842808: ganglioside GM2 activator-like [K12383]

Modules complete in this genome:
Lactosylceramide biosynthesis (M00066)
Sphingosine biosynthesis (M00099)
Sphingosine degradation (M00100)
Sulfoglycolipids biosynthesis, ceramide/1-alkyl-2-acylglycerol => sulfatide/seminolipid (M00067)
Ceramide biosynthesis (M00094)
